KEGG_PRE-MRNA-SPLICING_FACTOR_SYF2
Populus trichocarpa, PlantGSEA

pre-mRNA-splicing factor SYF2

Genes (1):
Potri.004G176200
